Pathway: Oxidative phosphorylation - Vigna umbellata (ricebean)
KEGG pathway vum00190
Organism: Vigna umbellata (ricebean) (Eukaryotes > Plants > Eudicots > Pea family)
The steps and any description are KEGG's general ones. This genome's genes are matched to them by orthology.
Only part of this genome's gene assignments is listed here.
Class: Metabolism > Energy metabolism

[Reactions]
* Succinate + Quinone => Fumarate + Hydroquinone. Quinone + Succinate <=> Hydroquinone + Fumarate (R02164, EC 1.3.5.1). Catalysed by succinate dehydrogenase (ubiquinone) flavoprotein subunit: 124824409, 124826513; succinate dehydrogenase (ubiquinone) iron-sulfur subunit: SDH2-2 (124838696); succinate dehydrogenase (ubiquinone) cytochrome b560 subunit: 124822418; succinate dehydrogenase (ubiquinone) subunit 4: SDH4 (124825532).
* Ubiquinone + NADH + H+ => Ubiquinol + NAD+. Ubiquinone + NADH + H+ + 4 H+ <=> Ubiquinol + NAD+ + 4 H+ (R11945, EC 7.1.1.2). Catalysed by NADH-ubiquinone oxidoreductase chain 3: LOC124827006 (124827006); NADH dehydrogenase (ubiquinone) Fe-S protein 1: EMB1467 (124834143); NADH dehydrogenase (ubiquinone) Fe-S protein 2: 124834090; NADH dehydrogenase (ubiquinone) Fe-S protein 7: 124826081, 124832677; NADH dehydrogenase (ubiquinone) Fe-S protein 8: 124830185; NADH dehydrogenase (ubiquinone) flavoprotein 1: CI51 (124846030); NADH dehydrogenase (ubiquinone) flavoprotein 2: 124839955; NAD(P)H-quinone oxidoreductase subunit 2: 124834937, 124843239.
* Ubiquinone + Succinate <=> Ubiquinol + Fumarate (R13223, EC 1.3.5.1). Catalysed by succinate dehydrogenase (ubiquinone) flavoprotein subunit: 124824409, 124826513; succinate dehydrogenase (ubiquinone) iron-sulfur subunit: SDH2-2.

[Other genes on the map]
* 124819799: cytochrome b-c1 complex subunit Rieske-4, mitochondrial-like [K00411; EC 7.1.1.8]
* 124819801: cytochrome b-c1 complex subunit Rieske-4, mitochondrial-like [K00411; EC 7.1.1.8]
* 124830210: cytochrome b-c1 complex subunit Rieske-4, mitochondrial [K00411; EC 7.1.1.8]
* LOC124847108 (124847108): ubiquinol-cytochrome c reductase subunit 6 [K00416]
* 124827881: cytochrome b-c1 complex subunit 7-2, mitochondrial-like [K00417]
* LOC124842442 (124842442): ubiquinol-cytochrome c reductase subunit 9 [K00419]
* PPA6 (124831107): soluble inorganic pyrophosphatase 6, chloroplastic [K01507; EC 3.6.1.1]
* 124831491: soluble inorganic pyrophosphatase 1-like isoform X1 [K01507; EC 3.6.1.1]
* 124833450: soluble inorganic pyrophosphatase 4-like [K01507; EC 3.6.1.1]
* 124833852: soluble inorganic pyrophosphatase 1-like [K01507; EC 3.6.1.1]
* 124839789: soluble inorganic pyrophosphatase 4 [K01507; EC 3.6.1.1]
* 124843137: soluble inorganic pyrophosphatase 1 [K01507; EC 3.6.1.1]
* 124819713: ATPase 9, plasma membrane-type-like [K01535; EC 7.1.2.1]
* 124824265: plasma membrane ATPase 4-like [K01535; EC 7.1.2.1]
* 124825734: plasma membrane ATPase 4 [K01535; EC 7.1.2.1]
* 124825740: ATPase 11, plasma membrane-type [K01535; EC 7.1.2.1]
* 124831671: ATPase 8, plasma membrane-type-like [K01535; EC 7.1.2.1]
* 124833803: plasma membrane ATPase 4-like isoform X1 [K01535; EC 7.1.2.1]
* 124835122: ATPase 11, plasma membrane-type-like [K01535; EC 7.1.2.1]
* 124835123: plasma membrane ATPase 2 [K01535; EC 7.1.2.1]
* 124835889: plasma membrane ATPase-like [K01535; EC 7.1.2.1]
* 124843129: ATPase 10, plasma membrane-type [K01535; EC 7.1.2.1]
* 124843266: ATPase 9, plasma membrane-type [K01535; EC 7.1.2.1]
* 124848903: ATPase 11, plasma membrane-type-like [K01535; EC 7.1.2.1]
* 124842467: LOW QUALITY PROTEIN: ATP synthase subunit beta, chloroplastic-like [K02112; EC 7.1.2.2, 7.2.2.1]
* ATPD (124835067): F-type H+-transporting ATPase subunit delta [K02113]
* 124840394: F-type H+-transporting ATPase subunit c [K02128]
* LOC124841944 (124841944): ATP synthase subunit beta, mitochondrial-like [K02133; EC 7.1.2.2]
* LOC148197419 (148197419): F-type H+-transporting ATPase subunit beta [K02133; EC 7.1.2.2]
* LOC124841509 (124841509): F-type H+-transporting ATPase subunit delta [K02134]
* ATP3 (124835621): F-type H+-transporting ATPase subunit gamma [K02136]
* ATP5 (124820530): F-type H+-transporting ATPase subunit O [K02137]
* ATPQ (124843646): F-type H+-transporting ATPase subunit d [K02138]
* 124823228: uncharacterized protein LOC124823228 [K02140]
* 124843864: uncharacterized protein LOC124843864 [K02140]
* LOC124833118 (124833118): V-type H+-transporting ATPase subunit H [K02144]
* VHA-A (124835916): V-type proton ATPase catalytic subunit A [K02145; EC 7.1.2.2]
* 124829440: V-type H+-transporting ATPase subunit d [K02146]
* 124836450: V-type proton ATPase subunit C-like [K02148]
* 124840887: V-type proton ATPase subunit C-like isoform X1 [K02148]
* LOC124820863 (124820863): V-type H+-transporting ATPase subunit E [K02150]
* LOC124820868 (124820868): V-type H+-transporting ATPase subunit E [K02150]
* LOC124834384 (124834384): V-type H+-transporting ATPase subunit E [K02150]
* LOC124839045 (124839045): V-type H+-transporting ATPase subunit E [K02150]
* 124833401: V-type H+-transporting ATPase subunit F [K02151]
* 124839511: V-type proton ATPase subunit e2-like [K02153]
* VHA-A1 (124830796): V-type proton ATPase subunit a1 [K02154]
* COX10 (124828685): protoheme IX farnesyltransferase, mitochondrial-like [K02257; EC 2.5.1.141]
* 124828686: protoheme IX farnesyltransferase, mitochondrial-like [K02257; EC 2.5.1.141]
* 124834111: cytochrome c oxidase assembly protein COX11, mitochondrial-like [K02258]
* 124836081: cytochrome c oxidase assembly protein subunit 17 [K02260]
* 124836963: cytochrome c oxidase subunit 2 [K02261]
* 124835587: putative cytochrome c oxidase subunit 5b-like [K02265]
* 124844121: cytochrome c oxidase subunit 6a [K02266]
* LOC124829586 (124829586): V-type H+-transporting ATPase 21kDa proteolipid subunit [K03661]
* LOC148194652 (148194652): V-type H+-transporting ATPase 21kDa proteolipid subunit [K03661]
* 124822730: LOW QUALITY PROTEIN: external alternative NAD(P)H-ubiquinone oxidoreductase B3, mitochondrial-like [K03885; EC 1.6.5.9]
* 124823088: internal alternative NAD(P)H-ubiquinone oxidoreductase A2, mitochondrial-like [K03885; EC 1.6.5.9]
* 124829299: internal alternative NAD(P)H-ubiquinone oxidoreductase A1, mitochondrial-like [K03885; EC 1.6.5.9]
* 124831610: external alternative NAD(P)H-ubiquinone oxidoreductase B2, mitochondrial-like [K03885; EC 1.6.5.9]
* 124835244: external alternative NAD(P)H-ubiquinone oxidoreductase B1, mitochondrial-like [K03885; EC 1.6.5.9]
* 124835248: external alternative NAD(P)H-ubiquinone oxidoreductase B3, mitochondrial-like [K03885; EC 1.6.5.9]
* 124835279: internal alternative NAD(P)H-ubiquinone oxidoreductase A2, mitochondrial-like [K03885; EC 1.6.5.9]
* NDB3 (124837093): external alternative NAD(P)H-ubiquinone oxidoreductase B2, mitochondrial-like [K03885; EC 1.6.5.9]
* FRO1 (124819749): NADH dehydrogenase (ubiquinone) Fe-S protein 4 [K03937]
* 124848287: NADH dehydrogenase (ubiquinone) Fe-S protein 5 [K03938]
* 124844294: NADH dehydrogenase (ubiquinone) Fe-S protein 6 [K03939]
* 124836982: NADH dehydrogenase (ubiquinone) 1 alpha subcomplex subunit 1 [K03945]
* 124828210: NADH dehydrogenase (ubiquinone) 1 alpha subcomplex subunit 6 [K03950]
* LOC124820376 (124820376): NADH dehydrogenase (ubiquinone) 1 alpha subcomplex subunit 8 [K03952]
* LOC124820378 (124820378): NADH dehydrogenase (ubiquinone) 1 alpha subcomplex subunit 8 [K03952]
* LOC124820379 (124820379): NADH dehydrogenase (ubiquinone) 1 alpha subcomplex subunit 8 [K03952]
* LOC148191134 (148191134): NADH dehydrogenase (ubiquinone) 1 alpha subcomplex subunit 8 [K03952]
* 124841237: NADH dehydrogenase (ubiquinone) 1 alpha subcomplex subunit 9 [K03953]
* CIB22 (124824567): NADH dehydrogenase (ubiquinone) 1 beta subcomplex subunit 9 [K03965]
* 124829625: NADH dehydrogenase (ubiquinone) 1 beta subcomplex subunit 10 [K03966]
* 124843594: cytochrome c [K08738]
* 124820779: NADH dehydrogenase (ubiquinone) 1 alpha subcomplex subunit 12 [K11352]
* LOC124845474 (124845474): NADH dehydrogenase (ubiquinone) 1 alpha subcomplex subunit 13 [K11353]

[Modules complete in this genome]
* Succinate dehydrogenase (ubiquinone) (M00148)
